A KEGG organism pathway
Organism: Burkholderiales bacterium YL45 (Prokaryotes > Bacteria > Betaproteobacteria > unclassified Burkholderiales)
Genes are placed on KEGG's reference pathway by orthology. The organism may not use every step.

Reaction sequence 1 (genes listed for only part of it)
1) D-Glucose 1-phosphate => dTDP-glucose. Reaction R02328. No gene is listed for this step.
2) dTDP-glucose => dTDP-4-oxo-6-deoxy-D-glucose. dTDP-glucose <=> dTDP-4-oxo-6-deoxy-D-glucose + H2O (R06513, EC 4.2.1.46). Catalysed by dTDP-glucose 4,6-dehydratase: A4V04_02430, A4V04_03825.
3) dTDP-4-oxo-6-deoxy-D-glucose <=> dTDP-4-dehydro-beta-L-rhamnose (R06514, EC 5.1.3.13). Catalysed by dTDP-4-dehydrorhamnose 3,5-epimerase: A4V04_02435.
4) dTDP-4-dehydro-beta-L-rhamnose => dTDP-L-rhamnose. dTDP-L-rhamnose + NADP+ <=> dTDP-4-dehydro-beta-L-rhamnose + NADPH + H+ (R02777, EC 1.1.1.133). Catalysed by dTDP-4-dehydrorhamnose reductase: A4V04_03955.

Name of this pathway: Polyketide sugar unit biosynthesis - Burkholderiales bacterium YL45
KEGG pathway bbay00523
Class: Metabolism > Metabolism of terpenoids and polyketides
